UDP-alpha-D-glucuronate biosynthesis in Streptomyces argyrophylli

Class: Nucleotide-sugar biosynthesis. Proteins placed by automatic annotation (unreviewed entries).

Sub-pathway: UDP-alpha-D-glucuronate from UDP-alpha-D-glucose
Step 1 of 1: UDP-glucose 6-dehydrogenase (EC 1.1.1.22). Genes: HKX69_20615 (A0A6M4PK48)
  UDP-alpha-D-glucose + 2 NAD(+) + H2O = UDP-alpha-D-glucuronate + 2 NADH + 3 H(+) [RHEA:23596]
